Organism: Pseudomonas knackmussii B13. Proteins placed by automatic annotation (unreviewed entries).

Sub-pathway: sulfite from sulfate
Step 1 of 3: sulfate adenylyltransferase (EC 2.7.7.4). Genes: cysD (PKB_4553, A0A024HMX4)
  sulfate + ATP + H(+) = adenosine 5'-phosphosulfate + diphosphate [RHEA:18133]
Step 1 of 3: sulfate adenylyltransferase (EC 2.7.7.4); adenylyl-sulfate kinase (EC 2.7.1.25). Genes: cysNC (PKB_4552, A0A024HLW4)
  sulfate + ATP + H(+) = adenosine 5'-phosphosulfate + diphosphate [RHEA:18133]
  adenosine 5'-phosphosulfate + ATP = 3'-phosphoadenylyl sulfate + ADP + H(+) [RHEA:24152]
Step 2 of 3: adenylyl-sulfate kinase (EC 2.7.1.25). Genes: cysc1 (PKB_5503, A0A024HQM3), cysc3 (PKB_5787, A0A024HQX5)
  adenosine 5'-phosphosulfate + ATP = 3'-phosphoadenylyl sulfate + ADP + H(+) [RHEA:24152]

Pathway: hydrogen sulfide biosynthesis (sulfur metabolism) in Pseudomonas knackmussii B13.
